One subsystem of EMBL GEMs Rathayibacter tritici NCPPB 1953, a genome-scale metabolic model of Rathayibacter tritici NCPPB 1953: 4 reactions and 4 genes.
The model file names no subsystems; reactions are grouped by the subsystem or pathway that their identifiers have in BiGG, VMH, KEGG or MetaCyc, so a group may be only a fragment of its pathway.

- Allantoin + H2O -> Allantoate + H+ in the cytosol. Allantoinase (EC 3.5.2.5), encoded by WP_068253504.1.
- CO2 + 5,10-Methylenetetrahydrofolate + NADH + Ammonium -> Glycine + NAD+ + 5,6,7,8-Tetrahydrofolate in the cytosol. GLYCL 2 (EC 2.1.2.10), encoded by WP_068254164.1.
- CO2 + H2O <-> Carbonic acid in the cytosol. Carboxylic acid dissociation, encoded by WP_084416188.1.
- 2 H+ + H2O + (-)-Ureidoglycolate -> CO2 + Glyoxylate + 2 Ammonium in the cytosol. Ureidoglycolate hydrolase (EC 3.5.3.19), encoded by WP_084416176.1.

Genes: WP_068253504.1, WP_068254164.1, WP_084416188.1, WP_084416176.1

Subsystem: Nitrogen metabolism